Carbohydrate-active enzymes of one genome, by CAZy family (locus or protein name [GenBank protein]).
Glycoside Hydrolases (GH) in 29 proteins; GlycosylTransferases (GT) in 43 proteins; Carbohydrate Esterases (CE) in 7 proteins; Carbohydrate-Binding Modules (CBM) in 13 proteins

GH1 (3): JMA41_05925 [QRC53926.1]; JMA41_04420 (AscB) [QRC53636.1]; JMA41_13060 (fragment) [QRC51990.1]
GH4 (4): JMA41_01440 [QRC53078.1]; JMA41_01550 [QRC53098.1]; JMA41_01495 [QRC53087.1]; JMA41_16235 [QRC52557.1]
GH13 (2): JMA41_07835 [QRC54290.1]; JMA41_09335 (TreC) [QRC51289.1]
GH14+CBM20 (1): JMA41_05930 [QRC53927.1]
GH18 (2): JMA41_13080 [QRC51994.1]; JMA41_03665 [QRC53493.1]
GH18+CBM12 (1): JMA41_05275 [QRC53798.1]
GH18+CBM5+CBM5 (1): JMA41_05385 [QRC53820.1]
GH23 (2): JMA41_15810 [QRC52477.1]; JMA41_14365 [QRC52232.1]
GH25 (1): JMA41_13935 [QRC52155.1]
GH30 (1): JMA41_05915 [QRC53924.1]
GH73 (2): JMA41_14875 [QRC52327.1]; JMA41_08310 [QRC54376.1]
GH113 (1): JMA41_06385 [QRC54012.1]
GH170 (2): JMA41_06600 [QRC54055.1]; JMA41_16205 [QRC52551.1]
GHnc (3): JMA41_14865 [QRC52325.1]; JMA41_06820 [QRC54097.1]; JMA41_12825 [QRC51944.1]
GT1 (1): JMA41_09690 [QRC51350.1]
GT2 (11): JMA41_12560 [QRC51893.1]; JMA41_12425 [QRC51866.1]; JMA41_08465 [QRC54405.1]; JMA41_09615 [QRC54517.1]; JMA41_09630 [QRC51338.1]; JMA41_12545 [QRC51890.1]; JMA41_01590 [QRC53106.1]; JMA41_11600 [QRC51706.1]; JMA41_11995 [QRC51781.1]; JMA41_09610 [QRC54516.1]; JMA41_06375 [QRC54010.1]
GT2+GT2 (1): JMA41_09835 [QRC51374.1]
GT2+GT4 (1): JMA41_09840 [QRC51375.1]
GT4 (12): JMA41_00640 [QRC52937.1]; JMA41_12430 [QRC51867.1]; JMA41_14820 [QRC52316.1]; JMA41_05265 (fragment) [QRC53796.1]; JMA41_12450 [QRC51871.1]; JMA41_14795 [QRC52311.1]; JMA41_17470 [QRC52778.1]; JMA41_00665 [QRC52942.1]; JMA41_12440 [QRC51869.1]; JMA41_12465 [QRC51874.1]; JMA41_14800 [QRC52312.1]; JMA41_14810 [QRC52314.1]
GT26 (1): JMA41_14775 [QRC52307.1]
GT28 (2): JMA41_12715 [QRC51923.1]; JMA41_00730 [QRC52955.1]
GT51 (1): JMA41_14730 [QRC52298.1]
GT84+GH189+GH94 (1): JMA41_16110 [QRC52534.1]
GT100 (1): JMA41_12335 [QRC51848.1]
GT111 (1): JMA41_12340 [QRC51849.1]
GT119 (4): JMA41_03105 (RodA) [QRC53389.1]; JMA41_07160 (SpovE) [QRC54162.1]; JMA41_14280 (RodA) [QRC52218.1]; JMA41_16350 [QRC52580.1]
GT121 (1): JMA41_14805 [QRC52313.1]
GT132 (1): JMA41_14830 [QRC52318.1]
GTnc (3): JMA41_12410 (PseG) [QRC51863.1]; JMA41_12325 [QRC51846.1]; JMA41_14825 [QRC52317.1]
CE4 (6): JMA41_01215 [QRC53041.1]; JMA41_12795 [QRC51938.1]; JMA41_14770 (PdaA) [QRC52306.1]; JMA41_15130 (PdaB) [QRC52371.1]; JMA41_12920 [QRC51962.1]; JMA41_01850 [QRC53156.1]
CE9 (1): JMA41_13090 (NagA) [QRC51996.1]
CBM5 (1): JMA41_09855 [QRC51377.1]
CBM12 (1): JMA41_09190 [QRC51261.1]
CBM13+CBM13 (1): JMA41_04015 [QRC53561.1]
CBM32 (1): JMA41_14415 [QRC52241.1]
CBM50 (4): JMA41_00685 [QRC52946.1]; JMA41_08245 (SafA) [QRC54365.1]; JMA41_06725 [QRC54078.1]; JMA41_03770 [QRC53513.1]
CBM50+CBM50 (1): JMA41_06495 [QRC54034.1]
CBM50+CBM50+GH18 (1): JMA41_05970 [QRC53935.1]

The entry described above is Clostridium botulinum X58540.